MapMan bin: Solute transport > carrier-mediated transport > CDF superfamily > CDF family > manganese cation transporter (Mn-CDF)
Species: Cenchrus purpureus
Database: MapMan bin assignment (PLAZA 5.0)
Identifier: 24.2.9.2.2
Parent bin: Solute transport > carrier-mediated transport > CDF superfamily > CDF family

Genes assigned to this bin (14):
GWHGAORA055197, GWHGAORA060968, GWHGAORA055183, GWHGAORA060907, GWHGAORA026836, GWHGAORA063883, GWHGAORA038194, GWHGAORA031026, GWHGAORA063882, GWHGAORA041493, GWHGAORA025448, GWHGAORA003241, GWHGAORA045381, GWHGAORA026848
